GMP biosynthesis in Bradyrhizobium forestalis

Class: Purine metabolism. Proteins placed by automatic annotation (unreviewed entries).

Sub-pathway: GMP from XMP (L-Gln route)
Step 1 of 1: GMP synthase (glutamine-hydrolyzing) (EC 6.3.5.2). Genes: guaA (CVM73_10500, A0A2M8RCF2)
  XMP + L-glutamine + ATP + H2O = GMP + L-glutamate + AMP + diphosphate + 2 H(+) [RHEA:11680]
